choline biosynthesis I

Organism: Zea mays M162W
Source: MaizeGDB_E2P2_M162W E2P2 pathway table (computationally predicted pathway/genome database)

Reactions in order:
1. H+ + L-serine => ethanolamine + CO2 (EC 4.1.1; RXN-5641)
   no enzyme is linked to this step in the database
2. ethanolamine + ATP => H+ + O-phosphoethanolamine + ADP (EC 2.7.1.82; ETHANOLAMINE-KINASE-RXN)
   enzyme: ethanolamine kinase, encoded by Zm00033ab028760, Zm00033ab105380, Zm00033ab164050, Zm00033ab311550, Zm00033ab333200, Zm00033ab357680
3. S-adenosyl-L-methionine + O-phosphoethanolamine => H+ + S-adenosyl-L-homocysteine + N-methylethanolamine phosphate (EC 2.1.1.103; 2.1.1.103-RXN)
   enzyme: phosphoethanolamine N-methyltransferase, encoded by Zm00033ab043830, Zm00033ab048430, Zm00033ab050170, Zm00033ab144090, Zm00033ab156460, Zm00033ab165130, Zm00033ab234560, Zm00033ab236400, Zm00033ab312440, Zm00033ab361670, Zm00033ab366530, Zm00033ab375810, Zm00033ab382470, Zm00033ab389140
4. S-adenosyl-L-methionine + N-methylethanolamine phosphate => H+ + N-dimethylethanolamine phosphate + S-adenosyl-L-homocysteine (EC 2.1.1.103; RXN-5642)
   no enzyme is linked to this step in the database
5. S-adenosyl-L-methionine + N-dimethylethanolamine phosphate => H+ + phosphocholine + S-adenosyl-L-homocysteine (EC 2.1.1.103; RXN-5643)
   no enzyme is linked to this step in the database
6. phosphocholine + H2O => choline + phosphate (EC 3.1.3.75; RXN-5647; location: periplasm (sensu Gram-negative Bacteria))
   enzyme: phosphoethanolamine/phosphocholine phosphatase, encoded by Zm00033ab254050

Genes (21): Zm00033ab028760, Zm00033ab105380, Zm00033ab164050, Zm00033ab311550, Zm00033ab333200, Zm00033ab357680, Zm00033ab043830, Zm00033ab048430, Zm00033ab050170, Zm00033ab144090, Zm00033ab156460, Zm00033ab165130, Zm00033ab234560, Zm00033ab236400, Zm00033ab312440, Zm00033ab361670, Zm00033ab366530, Zm00033ab375810, Zm00033ab382470, Zm00033ab389140, Zm00033ab254050

Identifier: PWY-3385
Pathway class: Choline Biosynthesis
Linked pathways: phosphocholine -> choline biosynthesis III; choline -> glycine betaine biosynthesis III (plants)
Evidence in the reference record: computational
References: PMID 7748903

Summary (from the reference record of this pathway):
General information: Choline is a fundamental metabolite in plants because of its contribution to the synthesis of the membrane phospholipid phosphatidylcholine, which accounts for 40 to 60% of lipids in non-plastid plant membranes [PMID 12215503]. Choline is also a precursor for the formation of glycine betaine (glycine betaine biosynthesis III (plants)) in certain plants such as spinach, where this osmoprotectant is accumulated and confers also tolerance to salinity, drought, and other environmental stresses. In addition choline has been recognized as an essential nutrient for humans [PMID 11481443]. The choline biosynthetic pathway enables plants to decouple choline synthesis from lipid metabolism (Kennedy pathway - diacylglycerol and triacylglycerol biosynthesis) and provides them with the metabolic flexibility to adapt to environmental conditions where large and variable amounts of choline are beneficial for survival [PMID 11461929]. Pathway information: The first step in choline biosynthesis is the direct decarboxylation of serine to ethanolamine [PMID 11461929], which is catalyzed by a serine decarboxylase unique to plants [PMID 14634155]. Ethanolamine is widely recognized as the entrance compound to choline biosynthesis. The synthesis of choline from ethanolamine may take place at three parallel pathways, where three consecutive N-methylation steps are carried out either on free bases, phospho-bases, or phosphatidyl-bases [PMID 11481443]. Although choline biosynthesis accommodates different pathways in plants, most of them share the enzymatic step forming phosphoethanolamine. The N-methylation, catalyzed by the phosphoethanolamine N-methyltransferase (PEAMT), is considered to be the committing step exerting a major control over flux throughout the pathway. It has been demonstrated that the PEAMT of spinach catalyzes all three N-methylations necessary to yield phosphocholine. The confirmed intermediates of this pathway have been determined as monomethyl- and dimethylphosphoethanolamine [PMID 10799484]. However, Weretilnyk and coworkers [PMID 12228655] argued that the N-methylation of those three steps may be exercised by two different enzymes as they found a different behavior of the enzyme(s) in response to different light settings. The pathway displayed (methylation pathway) represents the main biosynthetic route as found in the chenopods family. The N-methylation may also occur species-specific on the free-base level or the phosphatidyl-base level as shown for soybean, castor bean and barley. Consequently, it has been assumed that the reactions embedded in the nucleotide and methylation pathways may be two characteristics of one overall phosphoaminoalcohol pathway for the formation of phosphatidylcholine in plants. The further metabolic fate of phosphocholine is also species-specific. Phosphocholine can either be directly dephosphorylated to release choline as observed in spinach [PMID 12232019] or incorporated into phosphatidylcholine with the subsequent release of choline, as in tobacco [PMID 10806254]. It has also been suggested that the hydrolization of sinapine yielding sinapic acid and cholin (sinapate ester biosynthesis) may contribute to the content of free choline in plants. The biosynthesis of choline appears to be regulated by a feedback response of phosphocholine inhibiting its own synthesis by decreasing N-methyltransferase (PEAMT) activities involved in the pathway [PMID 10799484]. Pre-growth of carrot and soybean suspension cells as well as Lemna paucicostata in choline enriched culture medium caused a significant decrease of methylated derivatives of phosphoethanolamine. In contrast, the activity of PEAMT was considerably increased when plants were exposed to salt stress [PMID 10799484] [PMID 12232019], which is consistent with the high demand for choline as osmoprotectant precursor in such plants.
